Prostate cancer - Panthera pardus (leopard)
KEGG pathway ppad05215
Organism: Panthera pardus (leopard) (Eukaryotes > Animals > Mammals > Carnivora)
Projected from a reference pathway through KEGG orthologs, so not all of it need apply to this organism.
Class: Human Diseases > Cancer: specific types

Prostate cancer constitutes a major health problem in Western countries. It is the most frequently diagnosed cancer among men and the second leading cause of male cancer deaths. The identification of key molecular alterations in prostate-cancer cells implicates carcinogen defenses (GSTP1), growth-factor-signaling pathways (NKX3.1, PTEN, and p27), and androgens (AR) as critical determinants of the phenotype of prostate-cancer cells. Glutathione S-transferases (GSTP1) are detoxifying enzymes. Cells of prostatic intraepithelial neoplasia, devoid of GSTP1, undergo genomic damage mediated by carcinogens. NKX3.1, PTEN, and p27 regulate the growth and survival of prostate cells in the normal prostate. Inadequate levels of PTEN and NKX3.1 lead to a reduction in p27 levels and to increased proliferation and decreased apoptosis. Androgen receptor (AR) is a transcription factor that is normally activated by its androgen ligand. During androgen withdrawal therapy, the AR signal transduction pathway also could be activated by amplification of the AR gene, by AR gene mutations, or by altered activity of AR coactivators. Through these mechanisms, tumor cells lead to the emergence of androgen-independent prostate cancer.

Interactions and regulation (reference wiring, genes placed by orthology)
109246865 [GSTP]/109246991 [GSTP] has lost its interaction with 2-Amino-1-methyl-6-phenylimidazo[4,5-b]pyridine.
CDKN1B has lost its interaction with the complex of CDK2 + CCNE1/CCNE2.
The complex of CDK2 + CCNE1/CCNE2 phosphorylates RB1.
PTEN has lost its interaction with Phosphatidylinositol-3,4,5-trisphosphate.
NKX3-1 has lost its interaction with AKT2/AKT3/AKT1.
AKT2/AKT3/AKT1 activates MDM2, CHUK group (CHUK, IKBKB, IKBKG, 109261721 [IKBKG]) and MTOR by phosphorylation.
AKT2/AKT3/AKT1 inhibits CASP9, BAD, FOXO1, CDKN1A, CDKN1B and GSK3B by phosphorylation.
CHUK group phosphorylates NFKBIA.
MDM2 inhibits TP53.
GSK3B inhibits ATF4 group (ATF4, CREB1, CREB5, CREB3, CREB3L4, CREB3L1, CREB3L3, CREB3L2) and CTNNB1 by phosphorylation.
ATF4 group inhibits CREBBP/EP300.
CREBBP/EP300 has lost its interaction with TP53.
CTNNB1 inhibits CREBBP/EP300.
CTNNB1 activates TCF7 group (TCF7, TCF7L1, TCF7L2, LEF1).
TCF7 group induces expression of CCND1.
E2F1/E2F2/E2F3 dissociates from RB1.
EGF group (EGF, PDGFA, PDGFB, INS, PDGFC, PDGFD, IGF1, TGFA) activates EGFR group (EGFR, FGFR1, PDGFRA, ERBB2, INSRR, IGF1R, PDGFRB, FGFR2).
EGFR group activates PIK3CD group (PIK3CD, PIK3CA, PIK3CB, PIK3R3, PIK3R1, PIK3R2) and GRB2.
PIK3CD group activates PDPK1 and AKT2/AKT3/AKT1 via Phosphatidylinositol-3,4,5-trisphosphate.
PDPK1 activates AKT2/AKT3/AKT1 by phosphorylation.
GRB2 activates SOS2/SOS1.
SOS2/SOS1 activates HRAS/KRAS/NRAS.
HRAS/KRAS/NRAS activates BRAF/RAF1/ARAF.
BRAF/RAF1/ARAF activates MAP2K1/MAP2K2 by phosphorylation.
MAP2K1/MAP2K2 activates MAPK1/MAPK3 by phosphorylation.
MAPK1/MAPK3 acts indirectly on AR.
NFKB1/RELA dissociates from NFKBIA.
NFKB1/RELA induces expression of BCL2.
Dihydrotestosterone activates the complex of AR + HSP90AB1/HSP90AA1/HSP90B1.
The complex of AR + HSP90AB1/HSP90AA1/HSP90B1 activates AR.
Testosterone activates the complex of AR + HSP90AB1/HSP90AA1/HSP90B1.
Progesterone/Flutamide/Estradiol-17beta activates the complex of AR + HSP90AB1/HSP90AA1/HSP90B1.

Genes
109246865: glutathione S-transferase P-like [K23790; EC 2.5.1.18]
109246991: LOW QUALITY PROTEIN: glutathione S-transferase P 2-like [K23790; EC 2.5.1.18]
CDKN1B (109268629): cyclin-dependent kinase inhibitor 1B isoform X1 [K06624]
CDK2 (109270309): cyclin-dependent kinase 2 isoform X1 [K02206; EC 2.7.11.22]
CCNE1 (109251568): G1/S-specific cyclin-E1 [K06626]
CCNE2 (109269512): G1/S-specific cyclin-E2 isoform X1 [K06626]
RB1 (109265951): retinoblastoma-associated protein isoform X1 [K06618]
E2F1 (109272548): transcription factor E2F1 isoform X1 [K17454]
E2F2 (109274297): transcription factor E2F2 [K09389]
E2F3 (109252691): transcription factor E2F3 isoform X1 [K06620]
TMPRSS2 (109249809): transmembrane protease serine 2 [K09633; EC 3.4.21.122]
ERG (109249786): transcriptional regulator ERG isoform X1 [K09435]
PLAU (109264427): urokinase-type plasminogen activator isoform X1 [K01348; EC 3.4.21.73]
PLAT (109262266): tissue-type plasminogen activator [K01343; EC 3.4.21.68]
109257540: matrix metalloproteinase-3 (stromelysin 1, progelatinase) [K01394; EC 3.4.24.17]
MMP9 (109272345): matrix metalloproteinase-9 [K01403; EC 3.4.24.35]
ZEB1 (109276320): zinc finger E-box-binding homeobox 1 isoform X1 [K09299]
IL1R2 (109254568): interleukin-1 receptor type 2 isoform X1 [K04387]
SPINT1 (109263140): kunitz-type protease inhibitor 1 isoform X1 [K15619]
ETV5 (109275258): ETS translocation variant 5 [K15593]
INS (109259395): insulin [K04526]
PDGFA (109251089): platelet-derived growth factor subunit A isoform X1 [K04359]
PDGFB (109265580): platelet-derived growth factor subunit B isoform X1 [K17386]
PDGFC (109262483): platelet-derived growth factor C [K05450]
PDGFD (109257520): platelet-derived growth factor D [K05450]
EGF (109248153): pro-epidermal growth factor isoform X1 [K04357]
TGFA (109262472): protransforming growth factor alpha isoform X1 [K08774]
IGF1 (109265419): insulin-like growth factor I isoform X1 [K05459]
INSRR (109256352): insulin receptor-related protein [K05086; EC 2.7.10.1]
PDGFRA (109278988): platelet-derived growth factor receptor alpha [K04363; EC 2.7.10.1]
PDGFRB (109275948): platelet-derived growth factor receptor beta [K05089; EC 2.7.10.1]
FGFR1 (109262303): fibroblast growth factor receptor 1 isoform X1 [K04362; EC 2.7.10.1]
FGFR2 (109272992): fibroblast growth factor receptor 2 isoform X1 [K05093; EC 2.7.10.1]
EGFR (109267979): epidermal growth factor receptor isoform X1 [K04361; EC 2.7.10.1]
ERBB2 (109247423): receptor tyrosine-protein kinase erbB-2 isoform X1 [K05083; EC 2.7.10.1]
IGF1R (109273360): insulin-like growth factor 1 receptor [K05087; EC 2.7.10.1]
PIK3CD (109274075): phosphatidylinositol 4,5-bisphosphate 3-kinase catalytic subunit delta isoform isoform X1 [K00922; EC 2.7.1.153]
PIK3CA (109275159): phosphatidylinositol 4,5-bisphosphate 3-kinase catalytic subunit alpha isoform [K00922; EC 2.7.1.153]
PIK3CB (109259912): phosphatidylinositol 4,5-bisphosphate 3-kinase catalytic subunit beta isoform [K00922; EC 2.7.1.153]
PIK3R3 (109266953): phosphatidylinositol 3-kinase regulatory subunit gamma [K02649]
PIK3R1 (109275060): phosphatidylinositol 3-kinase regulatory subunit alpha isoform X1 [K02649]
PIK3R2 (109247606): phosphatidylinositol 3-kinase regulatory subunit beta [K02649]
PTEN (109255395): phosphatidylinositol 3,4,5-trisphosphate 3-phosphatase and dual-specificity protein phosphatase PTEN isoform X1 [K01110; EC 3.1.3.16, 3.1.3.48, 3.1.3.67]
PDPK1 (109278175): 3-phosphoinositide-dependent protein kinase 1 isoform X1 [K06276; EC 2.7.11.1]
NKX3-1 (109277326): homeobox protein Nkx-3.1-like [K09348]
AKT2 (109256570): RAC-beta serine/threonine-protein kinase [K04456; EC 2.7.11.1]
AKT3 (109251379): RAC-gamma serine/threonine-protein kinase isoform X1 [K04456; EC 2.7.11.1]
AKT1 (109257810): RAC-alpha serine/threonine-protein kinase isoform X1 [K04456; EC 2.7.11.1]
CASP9 (109274153): caspase-9 isoform X1 [K04399; EC 3.4.22.62]
BAD (109246663): bcl2-associated agonist of cell death [K02158]
FOXO1 (109266009): forkhead box protein O1 [K07201]
CDKN1A (109271531): cyclin-dependent kinase inhibitor 1 [K06625]
MDM2 (109270482): E3 ubiquitin-protein ligase Mdm2 isoform X1 [K06643; EC 2.3.2.27]
TP53 (109245932): cellular tumor antigen p53 [K04451]
GSK3B (109266441): glycogen synthase kinase-3 beta isoform X1 [K03083; EC 2.7.11.26]
CREB1 (109265159): cyclic AMP-responsive element-binding protein 1 isoform X1 [K05870]
ATF4 (109265586): cyclic AMP-dependent transcription factor ATF-4 [K04374]
CREB3 (109270166): cyclic AMP-responsive element-binding protein 3 [K09048]
CREB3L4 (109256215): cyclic AMP-responsive element-binding protein 3-like protein 4 isoform X1 [K09048]
CREB3L1 (109245089): cyclic AMP-responsive element-binding protein 3-like protein 1 [K09048]
CREB3L3 (109255940): cyclic AMP-responsive element-binding protein 3-like protein 3 isoform X1 [K09048]
CREB3L2 (109269067): cyclic AMP-responsive element-binding protein 3-like protein 2 isoform X1 [K09048]
CREB5 (109263891): cyclic AMP-responsive element-binding protein 5 isoform X1 [K09047]
CTNNB1 (109248805): catenin beta-1 [K02105]
CREBBP (109278438): LOW QUALITY PROTEIN: CREB-binding protein [K04498; EC 2.3.1.48]
EP300 (109265617): histone acetyltransferase p300 [K04498; EC 2.3.1.48]
TCF7 (109250863): transcription factor 7 isoform X1 [K02620]
TCF7L1 (109263707): transcription factor 7-like 1 isoform X1 [K04490]
TCF7L2 (109272915): transcription factor 7-like 2 isoform X1 [K04491]
LEF1 (109247814): lymphoid enhancer-binding factor 1 isoform X1 [K04492]
CCND1 (109246902): G1/S-specific cyclin-D1 [K04503]
CHUK (109272766): inhibitor of nuclear factor kappa-B kinase subunit alpha isoform X1 [K04467; EC 2.7.11.10]
IKBKB (109262264): inhibitor of nuclear factor kappa-B kinase subunit beta isoform X1 [K07209; EC 2.7.11.10]
IKBKG (109261148): NF-kappa-B essential modulator [K07210]
109261721: NF-kappa-B essential modulator-like [K07210]
NFKBIA (109253320): NF-kappa-B inhibitor alpha [K04734]
NFKB1 (109247385): nuclear factor NF-kappa-B p105 subunit isoform X1 [K02580]
RELA (109246747): transcription factor p65 isoform X1 [K04735]
BCL2 (109275625): apoptosis regulator Bcl-2 [K02161]
MTOR (109274103): serine/threonine-protein kinase mTOR [K07203; EC 2.7.11.1]
GRB2 (109276940): growth factor receptor-bound protein 2 [K04364]
SOS2 (109268505): son of sevenless homolog 2 isoform X1 [K03099]
SOS1 (109265500): son of sevenless homolog 1 isoform X1 [K03099]
HRAS (109259759): GTPase HRas [K02833]
KRAS (109268745): GTPase KRas isoform X1 [K07827]
NRAS (109272105): GTPase NRas [K07828]
ARAF (109248156): serine/threonine-protein kinase A-Raf [K08845; EC 2.7.11.1]
BRAF (109269114): serine/threonine-protein kinase B-raf isoform X1 [K04365; EC 2.7.11.1]
RAF1 (109257492): RAF proto-oncogene serine/threonine-protein kinase isoform X1 [K04366; EC 2.7.11.1]
MAP2K1 (109262816): dual specificity mitogen-activated protein kinase kinase 1 isoform X1 [K04368; EC 2.7.12.2]
MAP2K2 (109255967): dual specificity mitogen-activated protein kinase kinase 2 isoform X1 [K04369; EC 2.7.12.2]
MAPK1 (109259699): mitogen-activated protein kinase 1 [K04371; EC 2.7.11.24]
MAPK3 (109261343): mitogen-activated protein kinase 3 [K04371; EC 2.7.11.24]
SRD5A2 (109266286): 3-oxo-5-alpha-steroid 4-dehydrogenase 2 [K12344; EC 1.3.1.22]
AR (109254579): androgen receptor isoform X1 [K08557]
HSP90AB1 (109271683): heat shock protein HSP 90-beta [K04079]
HSP90AA1 (109274576): heat shock protein HSP 90-alpha [K04079]
HSP90B1 (109265429): endoplasmin [K09487]

Compounds on the reference map, across all species
Androstenedione; Progesterone; Testosterone; Cortisol; Cortisone; Estradiol-17beta; Dehydroepiandrosterone; Dihydrotestosterone; Phosphatidylinositol-3,4,5-trisphosphate; Flutamide; 2-Amino-1-methyl-6-phenylimidazo[4,5-b]pyridine

Related pathways
Steroid hormone biosynthesis; MAPK signaling pathway; Cytokine-cytokine receptor interaction; Cell cycle; p53 signaling pathway; PI3K-Akt signaling pathway; Apoptosis; Transcriptional misregulation in cancer
